Peptidoglycan recycling in Falsibacillus pallidus

Class: Cell wall biogenesis. Proteins placed by automatic annotation (unreviewed entries).

Member: anhydro-N-acetylmuramic acid kinase (EC 2.7.1.170). Genes: anmK (DFR59_10849, A0A370GE69)
  1,6-anhydro-N-acetyl-beta-muramate + ATP + H2O = N-acetyl-D-muramate 6-phosphate + ADP + H(+) [RHEA:24952]
